Organism: Nocardia tenerifensis. Proteins placed by automatic annotation (unreviewed entries).

Sub-pathway: CoA from (R)-pantothenate
Step 1 of 5: pantothenate kinase (EC 2.7.1.33). Genes: coaX (DFR70_106431, A0A318K032), coaA (DFR70_102410, A0A318K6M5)
  (R)-pantothenate + ATP = (R)-4'-phosphopantothenate + ADP + H(+) [RHEA:16373]
Step 3 of 5: phosphopantothenoylcysteine decarboxylase (EC 4.1.1.36); phosphopantothenate--cysteine ligase (CTP) (EC 6.3.2.5). Genes: coaBC (DFR70_116120, A0A318JWG9)
  N-[(R)-4-phosphopantothenoyl]-L-cysteine + H(+) = (R)-4'-phosphopantetheine + CO2 [RHEA:16793]
  (R)-4'-phosphopantothenate + L-cysteine + CTP = N-[(R)-4-phosphopantothenoyl]-L-cysteine + CMP + diphosphate + H(+) [RHEA:19397]
Step 4 of 5: pantetheine-phosphate adenylyltransferase (EC 2.7.7.3). Genes: coaD (DFR70_11951, A0A318JU80), coaD (DFR70_105296, A0A318K5A8)
  (R)-4'-phosphopantetheine + ATP + H(+) = 3'-dephospho-CoA + diphosphate [RHEA:19801]
Step 5 of 5: dephospho-CoA kinase (EC 2.7.1.24). Genes: coaE (DFR70_107367, A0A318K2I0)
  3'-dephospho-CoA + ATP = ADP + CoA + H(+) [RHEA:18245]

Pathway: coenzyme A biosynthesis (cofactor biosynthesis) in Nocardia tenerifensis.
